# Phenylalanine metabolism - Staphylococcus hsinchuensis
KEGG pathway shsi00360
Organism: Staphylococcus hsinchuensis (Prokaryotes > Bacteria > Bacilli > Staphylococcus)
The steps and any description are KEGG's general ones. This genome's genes are matched to them by orthology.
Only part of this genome's gene assignments is listed here.
Class: Metabolism > Amino acid metabolism

[Reactions]
- Phenylpyruvate <=> L-Phenylalanine. L-Phenylalanine + 2-Oxoglutarate <=> Phenylpyruvate + L-Glutamate (R00694, EC 2.6.1.9). Catalysed by histidinol-phosphate aminotransferase: hisC (QQM35_05280).
- D-Phenylalanine <=> Phenylpyruvate. D-Phenylalanine + 2-Oxoglutarate <=> Phenylpyruvate + D-Glutamate (R01582, EC 2.6.1.21). Catalysed by D-alanine transaminase: dat (QQM35_09875).
